Pathway: RNA degradation - Hyphomicrobium nitrativorans
KEGG pathway hni03018
Organism: Hyphomicrobium nitrativorans (Prokaryotes > Bacteria > Alphaproteobacteria > Hyphomicrobium)
The steps and any description are KEGG's general ones. This genome's genes are matched to them by orthology.
Class: Genetic Information Processing > Folding, sorting and degradation

## Genes
W911_02400: RNA pyrophosphohydrolase [K08311; EC 3.6.1.-]
W911_02405: RNA pyrophosphohydrolase [K08311; EC 3.6.1.-]
W911_05210: ribonuclease E [K08300; EC 3.1.26.12]
eno (W911_10930): enolase [K01689; EC 4.2.1.11]
W911_07650: polynucleotide phosphorylase [K00962; EC 2.7.7.8]
W911_08250: DEAD/DEAH box helicase [K11927; EC 5.6.2.7]
W911_10215: ribonuclease R [K12573; EC 3.1.13.1]
W911_08870: DEAD/DEAH box helicase [K05592; EC 5.6.2.7]
W911_11870: ATP-dependent DNA helicase RecQ [K03654; EC 5.6.2.4]
rho (W911_01885): transcription termination factor Rho [K03628]
W911_15950: beta-lactamase [K12574; EC 3.1.-.-]
dnaK (W911_03875): molecular chaperone DnaK [K04043]
groEL (W911_14940): molecular chaperone GroEL [K04077; EC 5.6.1.7]
groEL (W911_15005): molecular chaperone GroEL [K04077; EC 5.6.1.7]
W911_11025: RNA-binding protein Hfq [K03666]
W911_06585: polyphosphate kinase [K00937; EC 2.7.4.1]
W911_01710: UDP-galactose-lipid carrier transferase [K22468; EC 2.7.4.34]
W911_04345: hypothetical protein [K22468; EC 2.7.4.34]
W911_14995: polynucleotide adenylyltransferase [K00970; EC 2.7.7.19]
